Ribosome 30S subunit in Frigoribacterium NBH87

Genome GCF_014217665.1 (Actinomycetota); 19 of 21 orthologous groups present.

- RpsA, Ribosomal protein S1 (COG0539): F1C15_RS01885 (WP_056054793.1, 481 aa)
- RpsB, Ribosomal protein S2 (COG0052): F1C15_RS14750 (WP_056053623.1, 311 aa)
- RpsC, Ribosomal protein S3 (COG0092): F1C15_RS07450 (WP_056057382.1, 259 aa)
- RpsD, Ribosomal protein S4 or related protein (COG0522): F1C15_RS01635 (WP_082514352.1, 209 aa)
- RpsE, Ribosomal protein S5 (COG0098): F1C15_RS07400 (WP_056057353.1, 252 aa)
- RpsF, Ribosomal protein S6 (COG0360): F1C15_RS09145 (WP_056058165.1, 148 aa)
- RpsG, Ribosomal protein S7 (COG0049): F1C15_RS07515 (WP_056057412.1, 156 aa)
- RpsH, Ribosomal protein S8 (COG0096): F1C15_RS07415 (WP_056057362.1, 132 aa)
- RpsI, Ribosomal protein S9 (COG0103): F1C15_RS07315 (WP_082514606.1, 161 aa)
- RpsJ, Ribosomal protein S10 (COG0051): F1C15_RS07485 (WP_043593369.1, 102 aa)
- RpsK, Ribosomal protein S11 (COG0100): F1C15_RS07350 (WP_055799944.1, 132 aa)
- RpsL, Ribosomal protein S12 (COG0048): F1C15_RS07520 (WP_043593380.1, 124 aa)
- RpsM, Ribosomal protein S13 (COG0099): F1C15_RS07355 (WP_056057338.1, 124 aa)
- RpsN, Ribosomal protein S14 (COG0199): F1C15_RS10020 (WP_056058637.1, 101 aa)
- RpsO, Ribosomal protein S15P/S13E (COG0184): F1C15_RS03550 (WP_056056254.1, 89 aa)
- RpsP, Ribosomal protein S16 (COG0228): F1C15_RS14670 (WP_056053584.1, 138 aa)
- RpsQ, Ribosomal protein S17 (COG0186): F1C15_RS07435 (WP_056057373.1, 98 aa)
- RpsS, Ribosomal protein S19 (COG0185): F1C15_RS07460 (WP_056057385.1, 93 aa)
- RpsT, Ribosomal protein S20 (COG0268): F1C15_RS00390 (WP_056054191.1, 86 aa)
Not found in this genome: RpsR (COG0238), RpsU (COG0828)
